MapMan bin: Cell cycle organisation > cytokinesis > phragmoplast disassembly > NACK-PQR signalling pathway > MAP-kinase (NRK/MPK)
Species: Erigeron canadensis
Database: MapMan bin assignment (PLAZA 5.0)
Identifier: 13.4.4.1.4
Parent bin: Cell cycle organisation > cytokinesis > phragmoplast disassembly > NACK-PQR signalling pathway

Genes assigned to this bin (7):
- ECA236G2597
- ECA236G3871
- ECA236G4860
- ECA240G2423
- ECA247G0754
- ECA247G3315
- ECA248G0388
